EMBL GEMs unicellular cyanobacterium SU2: Transport, extracellular
Organism: unicellular cyanobacterium SU2
33 reactions and 10 genes.
The model file names no subsystems; reactions are grouped by the subsystem or pathway that their identifiers have in BiGG, VMH, KEGG or MetaCyc, so a group may be only a fragment of its pathway.

- Acetaldehyde [extracellular space] <=> Acetaldehyde [cytosol]. Acetaldehyde reversible transport, spontaneous (no gene).
- L-Alanine [extracellular space] + H+ [extracellular space] <=> L-Alanine [cytosol] + H+ [cytosol]. L alanine reversible transport via proton symport, encoded by WP_085434273.1.
- L-Alanine [extracellular space] + Sodium [extracellular space] => L-Alanine [cytosol] + Sodium [cytosol]. Alanine-Sodium symporter, encoded by WP_085434273.1.
- 1,5-Diaminopentane [cytosol] + H+ [extracellular space] + L-Lysine [extracellular space] => H+ [cytosol] + L-Lysine [cytosol] + 1,5-Diaminopentane [extracellular space]. Lysine/Cadaverine antiporter, no gene assigned.
- Choline [extracellular space] + H+ [extracellular space] <=> Choline [cytosol] + H+ [cytosol]. Choline transport via proton symport, no gene assigned.
- CO2 [extracellular space] <=> CO2 [cytosol]. CO2 transporter via diffusion, spontaneous (no gene).
- Deoxyadenosine [extracellular space] + H+ [extracellular space] => Deoxyadenosine [cytosol] + H+ [cytosol]. Deoxyadenosine transport in via proton symport, encoded by WP_085434940.1.
- ATP [cytosol] + H2O [cytosol] + Meso-2,6-Diaminoheptanedioate [extracellular space] => Meso-2,6-Diaminoheptanedioate [cytosol] + ADP [cytosol] + H+ [cytosol] + Phosphate [cytosol]. M-diaminopimelic acid ABC transport, no gene assigned.
- Deoxycytidine [extracellular space] + H+ [extracellular space] => Deoxycytidine [cytosol] + H+ [cytosol]. Deoxycytidine transport in via proton symport, encoded by WP_085434940.1.
- H+ [extracellular space] + D-Lactate [extracellular space] <=> H+ [cytosol] + D-Lactate [cytosol]. D lactate transport via proton symport, encoded by WP_085432967.1.
- Deoxyuridine [extracellular space] + H+ [extracellular space] => Deoxyuridine [cytosol] + H+ [cytosol]. Deoxyuridine transport in via proton symport, encoded by WP_085434940.1.
- Ethanolamine [extracellular space] <=> Ethanolamine [cytosol]. Ethanolamine transport via diffusion  extracellular, no gene assigned.
- Glycolate [extracellular space] + H+ [extracellular space] <=> Glycolate [cytosol] + H+ [cytosol]. Glycolate transport via proton symport, reversible, encoded by WP_085432967.1.
- Glycine [extracellular space] + H+ [extracellular space] <=> Glycine [cytosol] + H+ [cytosol]. Glycine reversible transport via proton symport, encoded by WP_085434273.1.
- Guanine [extracellular space] <=> Guanine [cytosol]. Guanine transport, no gene assigned.
- H2O [extracellular space] <=> H2O [cytosol]. H2O transport via diffusion, spontaneous (no gene).
- Hydrogen sulfide [extracellular space] <=> Hydrogen sulfide [cytosol]. H2St, spontaneous (no gene).
- Hypoxanthine [extracellular space] <=> Hypoxanthine [cytosol]. Hypoxanthine transport, no gene assigned.
- H+ [extracellular space] + Potassium [extracellular space] => H+ [cytosol] + Potassium [cytosol]. Potassium reversible transport  via proton symport, encoded by WP_085436569.1 or WP_085436727.1.
- H+ [extracellular space] + L-Lactate [extracellular space] <=> H+ [cytosol] + L-Lactate [cytosol]. L lactate reversible transport via proton symport, encoded by WP_085432967.1.
- Sodium [cytosol] + H+ [extracellular space] => H+ [cytosol] + Sodium [extracellular space]. Sodium proton antiporter  HNA is 11, encoded by WP_085434059.1.
- Ammonium [extracellular space] <=> Ammonium [cytosol]. Ammonia reversible transport, spontaneous (no gene).
- O2 [extracellular space] <=> O2 [cytosol]. O2 transport  diffusion, spontaneous (no gene).
- H+ [extracellular space] + Phosphate [extracellular space] <=> H+ [cytosol] + Phosphate [cytosol]. Phosphate reversible transport via symport, encoded by WP_085433635.1.
- H+ [extracellular space] + L-Proline [extracellular space] <=> H+ [cytosol] + L-Proline [cytosol]. L proline reversible transport via proton symport, encoded by WP_085433861.1.
- Sodium [extracellular space] + L-Proline [extracellular space] => Sodium [cytosol] + L-Proline [cytosol]. Na+/Proline-L symporter, encoded by WP_085433861.1.
- Pyridoxine [extracellular space] <=> Pyridoxine [cytosol]. Pyridoxine transport via diffusion, no gene assigned.
- 2 Sodium [extracellular space] + Sulfate [extracellular space] => 2 Sodium [cytosol] + Sulfate [cytosol]. SO4t4 2, encoded by WP_085435070.1.
- Spermidine [cytosol] + H+ [extracellular space] => H+ [cytosol] + Spermidine [extracellular space]. Spermidine transport out via proton antiport, no gene assigned.
- Uracil [extracellular space] <=> Uracil [cytosol]. Uracil transport via facilated diffusion, encoded by WP_085435663.1.
- Urea [extracellular space] <=> Urea [cytosol]. Urea transport via facilitate diffusion, no gene assigned.
- H+ [extracellular space] + Uridine [extracellular space] => H+ [cytosol] + Uridine [cytosol]. Uridine transport in via proton symport, encoded by WP_085434940.1.
- Xanthine [extracellular space] <=> Xanthine [cytosol]. Xanthine reversible transport, no gene assigned.